Lus10009930.g targets
Linum usitatissimum, PlantRegMap

Targets with a motif in a conserved element (1232):
Lus10043222.g Lus10010716.g Lus10003637.g Lus10022399.g Lus10015909.g Lus10033129.g Lus10009133.g Lus10012713.g Lus10038256.g Lus10032948.g Lus10022356.g Lus10038399.g Lus10035559.g Lus10023950.g Lus10040675.g Lus10037596.g Lus10002861.g Lus10013659.g Lus10040629.g Lus10029870.g Lus10013856.g Lus10032163.g Lus10042431.g Lus10035675.g Lus10016116.g
Lus10043129.g Lus10039356.g Lus10027755.g Lus10025502.g Lus10026504.g Lus10024180.g Lus10012933.g Lus10012936.g Lus10001822.g Lus10002716.g Lus10016960.g Lus10029491.g Lus10012814.g Lus10037163.g Lus10037662.g Lus10042258.g Lus10024632.g Lus10041651.g Lus10020053.g Lus10020068.g Lus10041262.g Lus10011498.g Lus10005429.g Lus10006233.g Lus10005980.g
Lus10029411.g Lus10007280.g Lus10040548.g Lus10034628.g Lus10010789.g Lus10035532.g Lus10008116.g Lus10030666.g Lus10029495.g Lus10003898.g Lus10033262.g Lus10014962.g Lus10037450.g Lus10008846.g Lus10002481.g Lus10027179.g Lus10039294.g Lus10001970.g Lus10034104.g Lus10028787.g Lus10008865.g Lus10029420.g Lus10007253.g Lus10031462.g Lus10031864.g
Lus10006602.g Lus10022763.g Lus10040017.g Lus10033433.g Lus10018421.g Lus10009886.g Lus10030098.g Lus10022565.g Lus10030007.g Lus10036968.g Lus10025107.g Lus10000986.g Lus10037030.g Lus10006833.g Lus10022882.g Lus10001346.g Lus10009719.g Lus10025069.g Lus10010891.g Lus10043378.g Lus10002257.g Lus10029340.g Lus10019032.g Lus10012657.g Lus10028537.g
Lus10027391.g Lus10022646.g Lus10041633.g Lus10042811.g Lus10001624.g Lus10041100.g Lus10013037.g Lus10012534.g Lus10008189.g Lus10011745.g Lus10023038.g Lus10015083.g Lus10004643.g Lus10006238.g Lus10011361.g Lus10030729.g Lus10001541.g Lus10021928.g Lus10006610.g Lus10043360.g Lus10013370.g Lus10043484.g Lus10022814.g Lus10036980.g Lus10040266.g
Lus10003652.g Lus10007792.g Lus10034113.g Lus10040321.g Lus10041992.g Lus10017728.g Lus10021159.g Lus10041823.g Lus10005145.g Lus10004543.g Lus10022815.g Lus10015700.g Lus10017187.g Lus10013782.g Lus10005111.g Lus10037175.g Lus10002765.g Lus10009147.g Lus10041289.g Lus10003480.g Lus10015728.g Lus10036552.g Lus10009357.g Lus10015635.g Lus10031084.g
Lus10006333.g Lus10030757.g Lus10014517.g Lus10011851.g Lus10026027.g Lus10035369.g Lus10015366.g Lus10031516.g Lus10027609.g Lus10021769.g Lus10020510.g Lus10038890.g Lus10010241.g Lus10019252.g Lus10004991.g Lus10024038.g Lus10030227.g Lus10005459.g Lus10018213.g Lus10017747.g Lus10009027.g Lus10008562.g Lus10040030.g Lus10024847.g Lus10039875.g
Lus10027281.g Lus10014039.g Lus10008024.g Lus10010892.g Lus10021432.g Lus10021286.g Lus10012071.g Lus10011882.g Lus10012517.g Lus10028373.g Lus10023338.g Lus10015228.g Lus10031754.g Lus10002858.g Lus10032157.g Lus10009845.g Lus10038945.g Lus10027857.g Lus10000853.g Lus10010765.g Lus10004117.g Lus10018508.g Lus10034578.g Lus10009539.g Lus10035353.g
Lus10033478.g Lus10020166.g Lus10024655.g Lus10014233.g Lus10002835.g Lus10009904.g Lus10010377.g Lus10030610.g Lus10012612.g Lus10026088.g Lus10015838.g Lus10000924.g Lus10016926.g Lus10023368.g Lus10001542.g Lus10038194.g Lus10025046.g Lus10002843.g Lus10025816.g Lus10004545.g Lus10029151.g Lus10011660.g Lus10014118.g Lus10016964.g Lus10035521.g
Lus10037422.g Lus10017789.g Lus10004477.g Lus10034211.g Lus10021423.g Lus10008839.g Lus10027282.g Lus10027812.g Lus10003524.g Lus10009018.g Lus10020851.g Lus10041673.g Lus10011881.g Lus10021688.g Lus10019617.g Lus10035343.g Lus10029277.g Lus10003691.g Lus10002171.g Lus10012009.g Lus10001760.g Lus10026673.g Lus10002812.g Lus10007955.g Lus10009309.g
Lus10031163.g Lus10038885.g Lus10010277.g Lus10032592.g Lus10009270.g Lus10020290.g Lus10014889.g Lus10001838.g Lus10014993.g Lus10009265.g Lus10006507.g Lus10026404.g Lus10033511.g Lus10039825.g Lus10015496.g Lus10043295.g Lus10023955.g Lus10023902.g Lus10018357.g Lus10040038.g Lus10015818.g Lus10015292.g Lus10018145.g Lus10025116.g Lus10014319.g
Lus10017321.g Lus10021754.g Lus10022290.g Lus10002263.g Lus10032349.g Lus10036116.g Lus10025815.g Lus10016217.g Lus10032128.g Lus10027728.g Lus10023949.g Lus10037661.g Lus10039009.g Lus10012051.g Lus10026671.g Lus10032391.g Lus10037666.g Lus10032194.g Lus10020474.g Lus10022708.g Lus10021622.g Lus10027379.g Lus10043294.g Lus10018677.g Lus10006069.g
Lus10028822.g Lus10033168.g Lus10029246.g Lus10009815.g Lus10018315.g Lus10035722.g Lus10040870.g Lus10003675.g Lus10013493.g Lus10024049.g Lus10005244.g Lus10000813.g Lus10023205.g Lus10003644.g Lus10042702.g Lus10000492.g Lus10030809.g Lus10018288.g Lus10037042.g Lus10019646.g Lus10007330.g Lus10006739.g Lus10028989.g Lus10030088.g Lus10001479.g
Lus10022923.g Lus10027886.g Lus10002810.g Lus10014430.g Lus10031366.g Lus10016991.g Lus10040711.g Lus10037468.g Lus10030346.g Lus10023515.g Lus10037786.g Lus10013849.g Lus10000398.g Lus10033122.g Lus10011159.g Lus10001956.g Lus10012010.g Lus10035207.g Lus10036996.g Lus10019547.g Lus10040399.g Lus10012426.g Lus10034263.g Lus10024804.g Lus10030874.g
Lus10030935.g Lus10030679.g Lus10030803.g Lus10018451.g Lus10008007.g Lus10002385.g Lus10009021.g Lus10005419.g Lus10000808.g Lus10016661.g Lus10013835.g Lus10031559.g Lus10041887.g Lus10040780.g Lus10007965.g Lus10041855.g Lus10012908.g Lus10002281.g Lus10036657.g Lus10004536.g Lus10021707.g Lus10026186.g Lus10004613.g Lus10018364.g Lus10011450.g
Lus10000881.g Lus10002246.g Lus10023320.g Lus10036032.g Lus10016645.g Lus10011830.g Lus10014392.g Lus10001681.g Lus10008872.g Lus10008603.g Lus10009280.g Lus10034383.g Lus10029070.g Lus10029574.g Lus10001461.g Lus10000789.g Lus10034694.g Lus10003875.g Lus10029702.g Lus10028685.g Lus10037710.g Lus10016266.g Lus10018183.g Lus10013152.g Lus10024388.g
Lus10026967.g Lus10039152.g Lus10030526.g Lus10029930.g Lus10025059.g Lus10013775.g Lus10031929.g Lus10042185.g Lus10009930.g Lus10031502.g Lus10021196.g Lus10014464.g Lus10018393.g Lus10040853.g Lus10035031.g Lus10011095.g Lus10022849.g Lus10006521.g Lus10038995.g Lus10008166.g Lus10005357.g Lus10002598.g Lus10039770.g Lus10001894.g Lus10037451.g
Lus10032192.g Lus10020964.g Lus10017118.g Lus10027776.g Lus10019880.g Lus10024566.g Lus10027454.g Lus10042004.g Lus10021631.g Lus10021123.g Lus10034252.g Lus10011504.g Lus10010722.g Lus10003157.g Lus10003743.g Lus10025688.g Lus10010235.g Lus10006314.g Lus10004972.g Lus10032277.g Lus10031769.g Lus10013763.g Lus10016291.g Lus10037134.g Lus10037308.g
Lus10014764.g Lus10026626.g Lus10027342.g Lus10006500.g Lus10035540.g Lus10027621.g Lus10033056.g Lus10032433.g Lus10004151.g Lus10008451.g Lus10018542.g Lus10017355.g Lus10020974.g Lus10006587.g Lus10006205.g Lus10010860.g Lus10015362.g Lus10022854.g Lus10012835.g Lus10019110.g Lus10029299.g Lus10024004.g Lus10030829.g Lus10011520.g Lus10034913.g
Lus10027952.g Lus10002710.g Lus10011245.g Lus10021242.g Lus10011572.g Lus10017383.g Lus10027730.g Lus10031666.g Lus10026101.g Lus10019945.g Lus10038861.g Lus10010361.g Lus10001818.g Lus10004464.g Lus10019973.g Lus10031219.g Lus10038379.g Lus10000499.g Lus10013889.g Lus10006798.g Lus10028434.g Lus10027816.g Lus10018870.g Lus10040491.g Lus10000937.g
Lus10012518.g Lus10014097.g Lus10012345.g Lus10039162.g Lus10039870.g Lus10019304.g Lus10038217.g Lus10018848.g Lus10028815.g Lus10005850.g Lus10042354.g Lus10042613.g Lus10016032.g Lus10030614.g Lus10002083.g Lus10017905.g Lus10007007.g Lus10018335.g Lus10031013.g Lus10011679.g Lus10017223.g Lus10023840.g Lus10019311.g Lus10015570.g Lus10013667.g
Lus10026351.g Lus10005390.g Lus10014373.g Lus10006785.g Lus10032262.g Lus10007294.g Lus10033215.g Lus10000707.g Lus10026287.g Lus10010923.g Lus10030645.g Lus10011097.g Lus10001024.g Lus10008585.g Lus10009544.g Lus10034074.g Lus10024580.g Lus10012321.g Lus10032204.g Lus10038762.g Lus10034551.g Lus10016834.g Lus10039722.g Lus10006433.g Lus10009408.g
Lus10008988.g Lus10015165.g Lus10036675.g Lus10025466.g Lus10038953.g Lus10027990.g Lus10040343.g Lus10008043.g Lus10041377.g Lus10040484.g Lus10008278.g Lus10041451.g Lus10015191.g Lus10025956.g Lus10037340.g Lus10015058.g Lus10009697.g Lus10014041.g Lus10022097.g Lus10039062.g Lus10036544.g Lus10020001.g Lus10022200.g Lus10017138.g Lus10031885.g
Lus10040272.g Lus10025518.g Lus10022764.g Lus10032728.g Lus10002836.g Lus10020931.g Lus10024025.g Lus10034449.g Lus10011128.g Lus10031953.g Lus10021257.g Lus10001297.g Lus10023413.g Lus10023467.g Lus10017197.g Lus10037545.g Lus10002037.g Lus10018676.g Lus10034599.g Lus10025127.g Lus10031212.g Lus10041079.g Lus10005818.g Lus10038489.g Lus10016141.g
Lus10004489.g Lus10042740.g Lus10005249.g Lus10003788.g Lus10037630.g Lus10041384.g Lus10001663.g Lus10041593.g Lus10011178.g Lus10036831.g Lus10006325.g Lus10042030.g Lus10019764.g Lus10027798.g Lus10027766.g Lus10011637.g Lus10010442.g Lus10041071.g Lus10003657.g Lus10008216.g Lus10021783.g Lus10020754.g Lus10020801.g Lus10023642.g Lus10031537.g
Lus10015800.g Lus10027236.g Lus10034041.g Lus10019344.g Lus10007963.g Lus10030973.g Lus10034633.g Lus10010024.g Lus10006968.g Lus10030128.g Lus10006367.g Lus10041556.g Lus10010462.g Lus10024338.g Lus10001278.g Lus10005999.g Lus10025203.g Lus10034564.g Lus10019038.g Lus10025453.g Lus10003938.g Lus10010150.g Lus10007613.g Lus10027706.g Lus10043029.g
Lus10008261.g Lus10015854.g Lus10026395.g Lus10034295.g Lus10009019.g Lus10017467.g Lus10015972.g Lus10032741.g Lus10011939.g Lus10042484.g Lus10032155.g Lus10038503.g Lus10018775.g Lus10020289.g Lus10037636.g Lus10008853.g Lus10028589.g Lus10031977.g Lus10003536.g Lus10008615.g Lus10007801.g Lus10014059.g Lus10034844.g Lus10042180.g Lus10015726.g
Lus10003194.g Lus10038286.g Lus10022300.g Lus10002489.g Lus10017946.g Lus10015119.g Lus10012277.g Lus10027966.g Lus10028555.g Lus10008662.g Lus10026263.g Lus10002972.g Lus10010529.g Lus10001126.g Lus10004743.g Lus10031735.g Lus10042873.g Lus10034830.g Lus10036132.g Lus10027426.g Lus10008479.g Lus10011406.g Lus10032657.g Lus10011232.g Lus10015575.g
Lus10026275.g Lus10030232.g Lus10034834.g Lus10010612.g Lus10031387.g Lus10007716.g Lus10022560.g Lus10023466.g Lus10034554.g Lus10016090.g Lus10042227.g Lus10005019.g Lus10030162.g Lus10026396.g Lus10023941.g Lus10005038.g Lus10041291.g Lus10018592.g Lus10037663.g Lus10012097.g Lus10037217.g Lus10027866.g Lus10011138.g Lus10018985.g Lus10014421.g
Lus10005044.g Lus10033924.g Lus10017559.g Lus10042031.g Lus10005654.g Lus10002997.g Lus10016127.g Lus10029731.g Lus10030379.g Lus10018537.g Lus10041233.g Lus10043342.g Lus10037664.g Lus10037150.g Lus10022446.g Lus10015348.g Lus10017702.g Lus10023870.g Lus10016246.g Lus10026103.g Lus10023307.g Lus10029326.g Lus10027832.g Lus10029925.g Lus10037653.g
Lus10019233.g Lus10026200.g Lus10023237.g Lus10013917.g Lus10021861.g Lus10035876.g Lus10020180.g Lus10019321.g Lus10023443.g Lus10002349.g Lus10010348.g Lus10022789.g Lus10034346.g Lus10016872.g Lus10030525.g Lus10006586.g Lus10010276.g Lus10028409.g Lus10013350.g Lus10035011.g Lus10039173.g Lus10009654.g Lus10024597.g Lus10014610.g Lus10037382.g
Lus10041726.g Lus10028118.g Lus10002441.g Lus10040219.g Lus10015647.g Lus10013941.g Lus10020930.g Lus10010238.g Lus10027863.g Lus10040361.g Lus10036974.g Lus10035411.g Lus10029886.g Lus10005456.g Lus10008893.g Lus10018423.g Lus10018801.g Lus10028165.g Lus10014048.g Lus10032594.g Lus10006771.g Lus10034756.g Lus10024556.g Lus10030120.g Lus10040989.g
Lus10003307.g Lus10025397.g Lus10024050.g Lus10028591.g Lus10022493.g Lus10032393.g Lus10026568.g Lus10003219.g Lus10007743.g Lus10040824.g Lus10010990.g Lus10014164.g Lus10013460.g Lus10019496.g Lus10014698.g Lus10016980.g Lus10003715.g Lus10040111.g Lus10002982.g Lus10041699.g Lus10021208.g Lus10037827.g Lus10036877.g Lus10026726.g Lus10016555.g
Lus10023206.g Lus10038424.g Lus10010693.g Lus10034322.g Lus10035209.g Lus10006527.g Lus10015324.g Lus10034695.g Lus10001610.g Lus10006639.g Lus10028963.g Lus10018678.g Lus10028164.g Lus10001312.g Lus10030164.g Lus10040176.g Lus10002639.g Lus10030674.g Lus10005715.g Lus10018679.g Lus10024668.g Lus10004693.g Lus10001685.g Lus10023583.g Lus10019902.g
Lus10033934.g Lus10010824.g Lus10018726.g Lus10029996.g Lus10016985.g Lus10027537.g Lus10036948.g Lus10000432.g Lus10027108.g Lus10017385.g Lus10032206.g Lus10030249.g Lus10024973.g Lus10023254.g Lus10001441.g Lus10012671.g Lus10034137.g Lus10026696.g Lus10026567.g Lus10043041.g Lus10026669.g Lus10015502.g Lus10015821.g Lus10039363.g Lus10026032.g
Lus10012293.g Lus10036128.g Lus10021302.g Lus10014239.g Lus10009955.g Lus10025479.g Lus10025655.g Lus10018565.g Lus10042110.g Lus10035338.g Lus10027425.g Lus10011451.g Lus10008390.g Lus10012223.g Lus10032129.g Lus10027318.g Lus10024958.g Lus10004158.g Lus10029595.g Lus10042864.g Lus10004604.g Lus10037142.g Lus10001837.g Lus10019242.g Lus10043040.g
Lus10027309.g Lus10042367.g Lus10039897.g Lus10032682.g Lus10032288.g Lus10021284.g Lus10011101.g Lus10006392.g Lus10002853.g Lus10019631.g Lus10017103.g Lus10040792.g Lus10028583.g Lus10025436.g Lus10020242.g Lus10012109.g Lus10026614.g Lus10012876.g Lus10037544.g Lus10015006.g Lus10040498.g Lus10026221.g Lus10011195.g Lus10042181.g Lus10042214.g
Lus10026909.g Lus10043157.g Lus10011300.g Lus10018859.g Lus10025131.g Lus10005106.g Lus10026313.g Lus10034091.g Lus10001355.g Lus10040293.g Lus10017311.g Lus10038389.g Lus10028582.g Lus10034405.g Lus10015529.g Lus10030148.g Lus10043218.g Lus10018007.g Lus10033445.g Lus10000563.g Lus10012871.g Lus10025856.g Lus10000625.g Lus10016464.g Lus10033965.g
Lus10015645.g Lus10013488.g Lus10028854.g Lus10018490.g Lus10011309.g Lus10030275.g Lus10013762.g Lus10032095.g Lus10013159.g Lus10022463.g Lus10031158.g Lus10004207.g Lus10015646.g Lus10008186.g Lus10005034.g Lus10037779.g Lus10025651.g Lus10003914.g Lus10034988.g Lus10041511.g Lus10011691.g Lus10014524.g Lus10035224.g Lus10029408.g Lus10016536.g
Lus10011430.g Lus10006871.g Lus10020604.g Lus10041137.g Lus10043384.g Lus10028207.g Lus10013112.g Lus10010055.g Lus10040472.g Lus10014981.g Lus10036840.g Lus10005625.g Lus10014204.g Lus10014225.g Lus10022813.g Lus10016447.g Lus10007854.g Lus10015238.g Lus10027289.g Lus10011907.g Lus10030443.g Lus10009686.g Lus10026043.g Lus10016609.g Lus10014766.g
Lus10022083.g Lus10021941.g Lus10004946.g Lus10006416.g Lus10009659.g Lus10018984.g Lus10039816.g Lus10020105.g Lus10018893.g Lus10038005.g Lus10013234.g Lus10005926.g Lus10041727.g Lus10041884.g Lus10022301.g Lus10025548.g Lus10041419.g Lus10000800.g Lus10002341.g Lus10026214.g Lus10015281.g Lus10034257.g Lus10039153.g Lus10017620.g Lus10043206.g
Lus10012961.g Lus10028169.g Lus10029265.g Lus10031422.g Lus10023839.g Lus10034655.g Lus10013908.g Lus10027428.g Lus10029368.g Lus10034045.g Lus10012616.g Lus10017015.g Lus10018139.g Lus10040260.g Lus10001688.g Lus10031077.g Lus10015071.g Lus10021623.g Lus10008417.g Lus10001973.g Lus10024817.g Lus10036787.g Lus10005985.g Lus10004618.g Lus10022308.g
Lus10025509.g Lus10009615.g Lus10015644.g Lus10011290.g Lus10017150.g Lus10032001.g Lus10040823.g Lus10039599.g Lus10019816.g Lus10028699.g Lus10037164.g Lus10020363.g Lus10040692.g Lus10019194.g Lus10013687.g Lus10005668.g Lus10037901.g Lus10004740.g Lus10027761.g Lus10028920.g Lus10032077.g Lus10002880.g Lus10003266.g Lus10011947.g Lus10027323.g
Lus10015166.g Lus10041711.g Lus10028885.g Lus10019745.g Lus10008628.g Lus10030250.g Lus10013595.g Lus10018894.g Lus10029085.g Lus10030306.g Lus10024725.g Lus10012176.g Lus10006506.g Lus10025079.g Lus10017629.g Lus10030915.g Lus10004978.g Lus10033293.g Lus10036476.g Lus10019345.g Lus10021396.g Lus10014691.g Lus10016721.g Lus10019264.g Lus10032170.g
Lus10012076.g Lus10013940.g Lus10041548.g Lus10021304.g Lus10027048.g Lus10003977.g Lus10028224.g Lus10041886.g Lus10012909.g Lus10037558.g Lus10012658.g Lus10042575.g Lus10008933.g Lus10016743.g Lus10018830.g Lus10016244.g Lus10003009.g Lus10039278.g Lus10006846.g Lus10004917.g Lus10035148.g Lus10012970.g Lus10034967.g Lus10029038.g Lus10005445.g
Lus10009873.g Lus10030404.g Lus10011758.g Lus10002800.g Lus10038440.g Lus10010053.g Lus10015104.g Lus10037611.g Lus10022218.g Lus10034253.g Lus10006040.g Lus10022620.g Lus10018695.g Lus10022222.g Lus10019506.g Lus10018905.g Lus10013978.g Lus10038432.g Lus10032234.g Lus10035183.g Lus10021813.g Lus10008080.g Lus10024322.g Lus10029784.g Lus10027804.g
Lus10039471.g Lus10028383.g Lus10008170.g Lus10012222.g Lus10001517.g Lus10000864.g Lus10029665.g Lus10037883.g Lus10019865.g Lus10037638.g Lus10004376.g Lus10001604.g Lus10020368.g Lus10034977.g Lus10023631.g Lus10030029.g Lus10017358.g Lus10040353.g Lus10024323.g Lus10003232.g Lus10031571.g Lus10029273.g Lus10001656.g Lus10011918.g Lus10019746.g
Lus10027527.g Lus10011038.g Lus10007317.g Lus10015981.g Lus10032124.g Lus10027304.g Lus10019774.g Lus10008150.g Lus10023367.g Lus10009428.g Lus10042797.g Lus10026984.g Lus10020411.g Lus10037591.g Lus10033573.g Lus10007292.g Lus10029241.g Lus10014703.g Lus10021004.g Lus10021073.g Lus10027803.g Lus10016863.g Lus10028342.g Lus10020947.g Lus10015908.g
Lus10015425.g Lus10003690.g Lus10028676.g Lus10033228.g Lus10036594.g Lus10018863.g Lus10029220.g Lus10040663.g Lus10011054.g Lus10009022.g Lus10026980.g Lus10039101.g Lus10004496.g Lus10041039.g Lus10020255.g Lus10035659.g Lus10042201.g Lus10037290.g Lus10006341.g Lus10011744.g Lus10029613.g Lus10032753.g Lus10022597.g Lus10041876.g Lus10032210.g
Lus10002314.g Lus10025007.g Lus10035513.g Lus10022681.g Lus10007284.g Lus10042407.g Lus10015441.g
